A KEGG organism pathway
Organism: Amaranthus tricolor (tampala) (Eukaryotes > Plants > Eudicots > Amaranth family)
Projected from a reference pathway through KEGG orthologs, so not all of it need apply to this organism.

## Genes
130807830: ATP-dependent DNA helicase 2 subunit KU70 [K10884]
130825501: ATP-dependent DNA helicase 2 subunit KU80 isoform X1 [K10885]
130807581: DNA polymerase lambda isoform X1 [K03512; EC 2.7.7.7, 4.2.99.-]
130828151: DNA ligase 4 [K10777; EC 6.5.1.1]
130825364: DNA repair protein XRCC4 isoform X1 [K10886]
130814622: DNA repair protein RAD50 [K10866; EC 3.6.-.-]
130818159: double-strand break repair protein MRE11 isoform X1 [K10865]
130823138: flap endonuclease 1 [K04799; EC 3.1.-.-]

Name of this pathway: Non-homologous end-joining - Amaranthus tricolor (tampala)
KEGG pathway atri03450
Class: Genetic Information Processing > Replication and repair
